One subsystem of AGORA2 Clostridium disporicum 2789STDY5608827, a genome-scale metabolic model of Clostridium disporicum 2789STDY5608827, version 2.01: 6 reactions and 7 genes.

- Arabinotriose + 2 H2O → 3 L-arabinose in the extracellular space. arabinotriose arabinosidase (EC 3.2.1.55), encoded by ARA36_RS04625.
- H2O + Stachyose ⇌ D-Galactose + Raffinose in the cytosol. a-galactosidase (stachyose) (EC 3.2.1.22), encoded by ARA36_RS11730 or ARA36_RS04820 or ARA36_RS06080.
- H2O + Raffinose → D-Galactose + Sucrose in the cytosol. Raffinose galactohydrolase (EC 3.2.1.22), encoded by ARA36_RS06080 or ARA36_RS11730 or ARA36_RS04820.
- H2O + Sucrose → D-Fructose + D-glucose in the cytosol. sucrose hydrolyzing enzyme (EC 3.2.1.26), no gene assigned.
- H2O + Raffinose → D-Fructose + Melibiose in the cytosol. raffinose hydrolyzing enzyme (EC 3.2.1.26), encoded by ARA36_RS09305 or ARA36_RS11365 or ARA36_RS05525.
- H2O + Melibiose → D-Galactose + D-glucose in the cytosol. a-galactosidase (melibiose) (EC 3.2.1.22), encoded by ARA36_RS06080 or ARA36_RS04820 or ARA36_RS11730.

Subsystem: Plant polysaccharide degradation